# Lipid metabolism > lipid A biosynthesis

Organism: Oropetium thomaeum
Source: MapMan bin assignment (PLAZA 5.0)

Lipid metabolism > lipid A biosynthesis > UDP-N-acetylglucosamine O-acyltransferase (LpxA) (1):
Ot_Chr3_g26344

Lipid metabolism > lipid A biosynthesis > UDP-3-O-acyl N-acetylglucosamine deacetylase (LpxC) (1):
Ot_Chr4_gn35177

Lipid metabolism > lipid A biosynthesis > UDP-3-O-(3-hydroxymyristoyl)glucosamine N-acyltransferase (LpxD) (2):
Ot_Chr2_g16049, Ot_Chr2_gn32158

Lipid metabolism > lipid A biosynthesis > lipid-A-disaccharide synthase (LpxB) (1):
Ot_Chr3_g12529

Lipid metabolism > lipid A biosynthesis > tetra-acyl-disaccharide kinase (LpxK) (1):
Ot_Chr7_g21932

Lipid metabolism > lipid A biosynthesis > 3-deoxy-D-manno-octulosonic acid (Kdo) transferase (KdtA) (1):
Ot_Chr3_g12848

Identifier: 5.6
Parent bin: Lipid metabolism
Child terms with annotated genes: Lipid metabolism > lipid A biosynthesis > UDP-N-acetylglucosamine O-acyltransferase (LpxA) (1); Lipid metabolism > lipid A biosynthesis > UDP-3-O-acyl N-acetylglucosamine deacetylase (LpxC) (1); Lipid metabolism > lipid A biosynthesis > UDP-3-O-(3-hydroxymyristoyl)glucosamine N-acyltransferase (LpxD) (2); Lipid metabolism > lipid A biosynthesis > lipid-A-disaccharide synthase (LpxB) (1); Lipid metabolism > lipid A biosynthesis > tetra-acyl-disaccharide kinase (LpxK) (1); Lipid metabolism > lipid A biosynthesis > 3-deoxy-D-manno-octulosonic acid (Kdo) transferase (KdtA) (1)
